# Cell cycle organisation > DNA replication > elongation > DNA polymerase epsilon complex > catalytic component POL2/POLE1

Organism: Elaeis guineensis
Source: MapMan bin assignment (PLAZA 5.0)

Genes assigned to this bin (2):
- p5.00_sc00910_p0001
- p5.00_sc00910_p0002

Identifier: 13.2.3.3.1
Parent bin: Cell cycle organisation > DNA replication > elongation > DNA polymerase epsilon complex
